# Protein homeostasis > proteolysis > cysteine-type peptidase activities > C13-class asparaginyl endopeptidase (Legumain)

Organism: Setaria viridis
Source: MapMan bin assignment (PLAZA 5.0)

Genes assigned to this bin (4):
LOC117863887, LOC117857491, LOC117847121, LOC117864224

Identifier: 19.4.1.3
Parent bin: Protein homeostasis > proteolysis > cysteine-type peptidase activities
